Molybdopterin biosynthesis in Acinetobacter marinus

Class: Cofactor biosynthesis. Proteins placed by automatic annotation (unreviewed entries).

Member: molybdopterin synthase (EC 2.8.1.12). Genes: SAMN05421749_1025 (A0A1G6HC40)
  2 [molybdopterin-synthase sulfur-carrier protein]-C-terminal-Gly-aminoethanethioate + cyclic pyranopterin phosphate + H2O = molybdopterin + 2 [molybdopterin-synthase sulfur-carrier protein]-C-terminal Gly-Gly + 2 H(+) [RHEA:26333]
Member: molybdopterin molybdotransferase (EC 2.10.1.1). Genes: SAMN05421749_1027 (A0A1G6HA55)
  adenylyl-molybdopterin + molybdate = Mo-molybdopterin + AMP + H(+) [RHEA:35047]
Member: GTP 3',8-cyclase (EC 4.1.99.22). Genes: moaA (SAMN05421749_104242, A0A1G6KZ90)
  GTP + AH2 + S-adenosyl-L-methionine = (8S)-3',8-cyclo-7,8-dihydroguanosine 5'-triphosphate + 5'-deoxyadenosine + L-methionine + A + H(+) [RHEA:49576]
Other members. Genes: SAMN05421749_1026 (A0A1G6H9P7)
